Pathway: Cyanoamino acid metabolism - Sporothrix schenckii
KEGG pathway ssck00460
Organism: Sporothrix schenckii (Eukaryotes > Fungi > Ascomycetes > Sordariomycetes)
Derived from the reference map by orthology, which does not show that the pathway is active here.
Class: Metabolism > Metabolism of other amino acids

Reactions:
- alpha-Aminopropiononitrile => Alanine. alpha-Aminopropiononitrile + 2 H2O <=> Alanine + Ammonia (R03542, EC 3.5.5.1). Catalysed by nitrilase: SPSK_00250.
- gamma-Amino-gamma-cyanobutanoate => Glutamate. gamma-Amino-gamma-cyanobutanoate + 2 H2O <=> Glutamate + Ammonia (R01887, EC 3.5.5.1). Catalysed by nitrilase: SPSK_00250.
- L-Asparagine => L-Aspartate. L-Asparagine + H2O <=> L-Aspartate + Ammonia (R00485, EC 3.5.1.1). Catalysed by L-asparaginase: SPSK_09185.
- 3-Cyano-L-alanine => gamma-Glutamyl-beta-cyanoalanine. 3-Cyano-L-alanine + L-Glutamate <=> gamma-Glutamyl-beta-cyanoalanine + H2O (R03970, EC 2.3.2.2). Catalysed by gamma-glutamyltranspeptidase / glutathione hydrolase: SPSK_08914, SPSK_00729, SPSK_01060.
- 3-Aminopropiononitrile => gamma-Glutamyl-beta-aminopropiononitrile. 3-Aminopropiononitrile + L-Glutamate <=> gamma-Glutamyl-beta-aminopropiononitrile + H2O (R03971, EC 2.3.2.2). Catalysed by gamma-glutamyltranspeptidase / glutathione hydrolase: SPSK_08914, SPSK_00729, SPSK_01060.
- Dhurrin => (S)-4-Hydroxymandelonitrile. Dhurrin + H2O <=> (S)-4-Hydroxymandelonitrile + beta-D-Glucose (R10035, EC 3.2.1.21). Catalysed by beta-glucosidase: SPSK_07461; beta-glucosidase: SPSK_00418, SPSK_07030, SPSK_04915, SPSK_07147, SPSK_03994, SPSK_01027, SPSK_05940, SPSK_02203.
- Glycine <=> L-Serine. 5,10-Methylenetetrahydrofolate + Glycine + H2O <=> Tetrahydrofolate + L-Serine (R00945, EC 2.1.2.1). Catalysed by glycine hydroxymethyltransferase: SPSK_00503, SPSK_08885.
- Prunasin => Mandelonitrile. Prunasin + H2O <=> Mandelonitrile + D-Glucose (R02558, EC 3.2.1.21). Catalysed by beta-glucosidase: SPSK_07461; beta-glucosidase: SPSK_00418, SPSK_07030, SPSK_04915, SPSK_07147, SPSK_03994, SPSK_01027, SPSK_05940, SPSK_02203.
- Amygdalin => Prunasin. Prunasin + D-Glucose <=> Amygdalin + H2O (R02985, EC 3.2.1.21). Catalysed by beta-glucosidase: SPSK_07461; beta-glucosidase: SPSK_00418, SPSK_07030, SPSK_04915, SPSK_07147, SPSK_03994, SPSK_01027, SPSK_05940, SPSK_02203.
- Lotaustralin => (2R)-2-Hydroxy-2-methylbutanenitrile. Lotaustralin + H2O <=> (2R)-2-Hydroxy-2-methylbutanenitrile + beta-D-Glucose (R10039, EC 3.2.1.21). Catalysed by beta-glucosidase: SPSK_07461; beta-glucosidase: SPSK_00418, SPSK_07030, SPSK_04915, SPSK_07147, SPSK_03994, SPSK_01027, SPSK_05940, SPSK_02203.
- Linamarin => Acetone cyanohydrin. Linamarin + H2O <=> Acetone cyanohydrin + beta-D-Glucose (R10040, EC 3.2.1.21). Catalysed by beta-glucosidase: SPSK_07461; beta-glucosidase: SPSK_00418, SPSK_07030, SPSK_04915, SPSK_07147, SPSK_03994, SPSK_01027, SPSK_05940, SPSK_02203.
